Lelliottia_amnigena_S22_bc22_testmultiplegenomes (TheMEMOLab/SalmonMicrobialGenomeAtlas_SMGA): Pantothenate and CoA biosynthesis
Organism: Lelliottia amnigena
13 reactions and 12 genes.
The model file names no subsystems; reactions are grouped by the subsystem or pathway that their identifiers have in BiGG, VMH, KEGG or MetaCyc, so a group may be only a fragment of its pathway.

reaction | equation | compartment | EC | gene rule | PMID
Pantoate NADP plus 2 oxidoreductase | Nicotinamide adenine dinucleotide phosphate + pant_R <-> H+ + Nicotinamide adenine dinucleotide phosphate - reduced + 2-Dehydropantoate | cytosol | 1.1.1.169 | Lelliottia_amnigena_S22_bc22__testmultiplegenomes.RAST.CDS.1378 or Lelliottia_amnigena_S22_bc22__testmultiplegenomes.RAST.CDS.4555 or Lelliottia_amnigena_S22_bc22__testmultiplegenomes.RAST.CDS.4554 | -
5 10 Methylenetetrahydrofolate 3 methyl 2 oxobutanoate hydroxymethyltransferase | H2O + 5,10-Methylenetetrahydrofolate + 3-Methyl-2-oxobutanoate <-> 5,6,7,8-Tetrahydrofolate + 2-Dehydropantoate | cytosol | 2.1.2.11 | Lelliottia_amnigena_S22_bc22__testmultiplegenomes.RAST.CDS.1559 | -
ATP pantothenate 4 phosphotransferase | ATP + Pantetheine -> H+ + ADP + Pantetheine 4'-phosphate | cytosol | 2.7.1.33, 2.7.1.34 | Lelliottia_amnigena_S22_bc22__testmultiplegenomes.RAST.CDS.2126 | -
ATP pantetheine 4 phosphate adenylyltransferase | ATP + Pantetheine 4'-phosphate -> Diphosphate + Dephospho-CoA | cytosol | 2.7.7.3 | Lelliottia_amnigena_S22_bc22__testmultiplegenomes.RAST.CDS.2223 | -
ATP dephospho CoA 3 phosphotransferase | ATP + Dephospho-CoA -> H+ + ADP + Coenzyme A | cytosol | 2.7.1.24 | Lelliottia_amnigena_S22_bc22__testmultiplegenomes.RAST.CDS.1597 | -
2 3 Dihydroxy 3 methylbutanoate NADP plus oxidoreductase isomerizing | H+ + Nicotinamide adenine dinucleotide phosphate - reduced + alac_S <-> Nicotinamide adenine dinucleotide phosphate + (R)-2,3-Dihydroxy-3-methylbutanoate | cytosol | 1.1.1.86 | Lelliottia_amnigena_S22_bc22__testmultiplegenomes.RAST.CDS.2530 | -
2 3 Dihydroxy 3 methylbutanoate hydro lyase | (R)-2,3-Dihydroxy-3-methylbutanoate -> H2O + 3-Methyl-2-oxobutanoate | cytosol | 4.2.1.9 | Lelliottia_amnigena_S22_bc22__testmultiplegenomes.RAST.CDS.2527 | -
ATP pantothenate 4 phosphotransferase | ATP + pnto_R -> H+ + ADP + D-4'-Phosphopantothenate | cytosol | 2.7.1.33 | Lelliottia_amnigena_S22_bc22__testmultiplegenomes.RAST.CDS.2126 | -
4 Phosphopantothenate L cysteine ligase | CTP + L-Cysteine + D-4'-Phosphopantothenate -> 2 H+ + Diphosphate + CMP + N-((R)-4-Phosphopantothenoyl)-L-cysteine | cytosol | 6.3.2.5 | Lelliottia_amnigena_S22_bc22__testmultiplegenomes.RAST.CDS.2229 | -
N R 4 Phosphopantothenoyl L cysteine carboxy lyase | H+ + N-((R)-4-Phosphopantothenoyl)-L-cysteine -> CO2 + Pantetheine 4'-phosphate | cytosol | 4.1.1.36 | Lelliottia_amnigena_S22_bc22__testmultiplegenomes.RAST.CDS.2229 | -
4 Phosphopantothenate L cysteine ligase | ATP + L-Cysteine + D-4'-Phosphopantothenate -> 2 H+ + Diphosphate + AMP + N-((R)-4-Phosphopantothenoyl)-L-cysteine | cytosol | 6.3.2.5, 6.3.2.51 | Lelliottia_amnigena_S22_bc22__testmultiplegenomes.RAST.CDS.2229 | -
Acyl carrier protein 4 pantetheine phosphohydrolase | H2O + ACP -> 2 H+ + Pantetheine 4'-phosphate + Apoprotein | cytosol | 3.1.4.14 | Lelliottia_amnigena_S22_bc22__testmultiplegenomes.RAST.CDS.1398 | -
CoA apo acyl carrier protein pantetheinephosphotransferase | Coenzyme A + Apoprotein <-> Adenosine 3',5'-bisphosphate + ACP | cytosol | 2.7.8.-, 2.7.8.7 | Lelliottia_amnigena_S22_bc22__testmultiplegenomes.RAST.CDS.3661 | -